# Penicillin and cephalosporin biosynthesis - Stakelama tenebrarum
KEGG pathway spzr00311
Organism: Stakelama tenebrarum (Prokaryotes > Bacteria > Alphaproteobacteria > Stakelama)
The steps and any description are KEGG's general ones. This genome's genes are matched to them by orthology.
Class: Metabolism > Biosynthesis of other secondary metabolites

Penicillins (Penams) and cephalosporins (cephems) are beta-lactam antibiotics containing 6-aminopenicillanate (6-APA) and 7-aminocephalosporanate (7-ACA) nuclei, respectively. 6-APA and 7-ACA are key intermediates for a variety of semisynthetic penicillin and cephalosporin derivatives. Penicillins are produced only by fungi, while cephalosporins (including cephamycins) are produced by fungi and bacteria. Both antibiotics are synthesized from L-2-aminoadipate, L-cysteine and L-valine through a common pathway. It starts with the condensation of these three amino acids by the non-ribosomal peptide synthetase to form the tripeptide delta-(L-2-aminoadipyl)-L-cysteinyl-D-valine (ACV). The linear ACV tripeptide is then converted to bicyclic isopenicillin N by isopenicillin N synthase, in which the beta-lactam ring is formed. Isopenicillin N is the branch point of penicillin and cephalosporin pathways.

Reactions
Cephalosporin C => (7R)-7-(5-Carboxy-5-oxopentanoyl)aminocephalosporinate. Cephalosporin C + H2O + Oxygen <=> (7R)-7-(5-Carboxy-5-oxopentanoyl)aminocephalosporinate + Ammonia + Hydrogen peroxide (R07400, EC 1.4.3.3). Catalysed by D-amino-acid oxidase: G5C33_05605.
Penicillin => 6-Aminopenicillanate. Penicillin + H2O <=> Carboxylate + 6-Aminopenicillanate (R02170, EC 3.5.1.11). Catalysed by penicillin G amidase: G5C33_05920.
Penicillin => Penicilloic acid. Penicillin + H2O <=> Penicilloic acid (R06363, EC 3.5.2.6). Catalysed by beta-lactamase class A: bla (G5C33_01885), bla (G5C33_13365).
